# Protein modification > phosphorylation > TKL protein kinase superfamily > protein kinase (LRR-V)

Organism: Solanum tuberosum
Source: MapMan bin assignment (PLAZA 5.0)

Genes assigned to this bin (8):
- LOC102577903 (LRR receptor-like kinase)
- LOC102578974 (protein STRUBBELIG-RECEPTOR FAMILY 3)
- LOC102581192 (protein STRUBBELIG-RECEPTOR FAMILY 8)
- LOC102585217 (protein STRUBBELIG-RECEPTOR FAMILY 6)
- LOC102588848 (protein STRUBBELIG-RECEPTOR FAMILY 7-like)
- LOC102604626 (protein STRUBBELIG-RECEPTOR FAMILY 3)
- PGSC0003DMG400002059
- PGSC0003DMG402004902

Identifier: 18.4.1.5
Parent bin: Protein modification > phosphorylation > TKL protein kinase superfamily
